Mannose type O-glycan biosynthesis - Hippoglossus hippoglossus (Atlantic halibut)
KEGG pathway hhip00515
Organism: Hippoglossus hippoglossus (Atlantic halibut) (Eukaryotes > Animals > Fishes > other Teleostei)
Derived from the reference map by orthology, which does not show that the pathway is active here.
Class: Metabolism > Glycan biosynthesis and metabolism

[O-glycan biosynthesis, mannose type (core M3) (module M00872, complete in this genome)]
(1) Dolichyl phosphate D-mannose + [Protein]-L-serine => (Man)1 (Ser/Thr)1. Dolichyl phosphate D-mannose + [Protein]-L-serine <=> Dolichyl phosphate + G13027 (R07620, EC 2.4.1.109). Catalysed by dolichyl-phosphate-mannose-protein mannosyltransferase: pomt2 (117756408), pomt1 (117768140).
(2) (Man)1 (Ser/Thr)1 => (GlcNAc)1 (Man)1 (Ser/Thr)1. UDP-N-acetyl-D-glucosamine + G13027 <=> UDP + G13087 (R11407, EC 2.4.1.312). Catalysed by protein O-mannose beta-1,4-N-acetylglucosaminyltransferase: pomgnt2 (117776224).
(3) (GlcNAc)1 (Man)1 (Ser/Thr)1 => O-mannose core M3. G13087 + UDP-N-acetyl-D-galactosamine <=> O-mannose core M3 + UDP (R12292, EC 2.4.1.313). Catalysed by beta-1,3-N-acetylgalactosaminyltransferase 2: b3galnt2 (117775784).
(4) O-mannose core M3 => Phospho-core M3. O-mannose core M3 + ATP <=> Phospho-core M3 + ADP (R12293, EC 2.7.1.183). Catalysed by glycoprotein-mannosyl O6-kinase: pomk (117771427).
(5) New starting compound: CTP + D-Ribitol 5-phosphate => CDP-ribitol. CTP + D-Ribitol 5-phosphate <=> Diphosphate + CDP-ribitol (R02921, EC 2.7.7.40). Catalysed by D-ribitol-5-phosphate cytidylyltransferase: crppa (117776475).
(6) CDP-ribitol + Phospho-core M3 => (GalNAc)1 (GlcNAc)1 (Man)1 (Rib-ol)1 (P)2 (Ser/Thr)1. Phospho-core M3 + CDP-ribitol <=> G13093 + CMP (R12294, EC 2.7.8.-). Catalysed by fukutin: fktn (117771341).
(7) (GalNAc)1 (GlcNAc)1 (Man)1 (Rib-ol)1 (P)2 (Ser/Thr)1 => (GalNAc)1 (GlcNAc)1 (Man)1 (Rib-ol)2 (P)3 (Ser/Thr)1. G13093 + CDP-ribitol <=> G13094 + CMP (R12295, EC 2.7.8.-). Catalysed by fukutin-related protein: fkrp (117772520).
(8) (GalNAc)1 (GlcNAc)1 (Man)1 (Rib-ol)2 (P)3 (Ser/Thr)1 => (GalNAc)1 (GlcNAc)1 (Man)1 (Rib-ol)2 (Xyl)1 (P)3 (Ser/Thr)1. UDP-D-xylose + G13094 <=> UDP + G13095 (R12244, EC 2.4.2.61). Catalysed by alpha-dystroglycan beta1,4-xylosyltransferase: rxylt1 (117763567).
(9) (GalNAc)1 (GlcNAc)1 (Man)1 (Rib-ol)2 (Xyl)1 (P)3 (Ser/Thr)1 => (GalNAc)1 (GlcA)1 (GlcNAc)1 (Man)1 (Rib-ol)2 (Xyl)1 (P)3 (Ser/Thr)1. G13095 + UDP-D-glucuronate <=> G13096 + UDP (R12296, EC 2.4.1.-). Catalysed by beta-1,4-glucuronyltransferase 1: b4gat1 (117779114).
(10) (GalNAc)1 (GlcA)1 (GlcNAc)1 (Man)1 (Rib-ol)2 (Xyl)1 (P)3 (Ser/Thr)1 => (GalNAc)1 (GlcA)1 (GlcNAc)1 (Man)1 (Rib-ol)2 (Xyl)2 (P)3 (Ser/Thr)1. G13096 + UDP-D-xylose <=> G13097 + UDP (R12297, EC 2.4.2.-). Catalysed by glycosyltransferase-like protein LARGE: large1 (117757426), large2 (117779423).
(11) (GalNAc)1 (GlcA)1 (GlcNAc)1 (Man)1 (Rib-ol)2 (Xyl)2 (P)3 (Ser/Thr)1 => (GalNAc)1 (GlcA)2 (GlcNAc)1 (Man)1 (Rib-ol)2 (Xyl)2 (P)3 (Ser/Thr)1. G13097 + UDP-D-glucuronate <=> G13098 + UDP (R12298, EC 2.4.1.-). Catalysed by glycosyltransferase-like protein LARGE: large1, large2.

[Further reactions]
- (Man)1 (Ser/Thr)1 => (GlcNAc)1 (Man)1 (Ser/Thr)1. UDP-N-acetyl-D-glucosamine + G13027 <=> UDP + G13026 (R07619, EC 2.4.1.-). Catalysed by beta-1,2-N-acetylglucosaminyltransferase: pomgnt1 (117759801).
- (GlcNAc)1 (Man)1 (Ser/Thr)1 => (GlcNAc)2 (Man)1 (Ser/Thr)1. UDP-N-acetyl-D-glucosamine + G13026 <=> UDP + G13028 (R07621, EC 2.4.1.-). Catalysed by mannosyl alpha-1,6-glycoprotein beta-1,6-N-acetyl-glucosaminyltransferase, isozyme B: 117766407.

[Other genes on the map]
- b3gat1a (117772341): galactosylgalactosylxylosylprotein 3-beta-glucuronosyltransferase 1 isoform X1 [K00735; EC 2.4.1.135]
- 117774236: galactosylgalactosylxylosylprotein 3-beta-glucuronosyltransferase 1 [K00735; EC 2.4.1.135]
- st3gal3a (117760773): ST3 beta-galactoside alpha-2,3-sialyltransferase 3a isoform X1 [K00781; EC 2.4.3.6]
- 117777872: CMP-N-acetylneuraminate-beta-1,4-galactoside alpha-2,3-sialyltransferase-like isoform X1 [K00781; EC 2.4.3.6]
- fut9a (117755521): 4-galactosyl-N-acetylglucosaminide 3-alpha-L-fucosyltransferase 9 [K03663; EC 2.4.1.152]
- 117757654: alpha-(1,3)-fucosyltransferase 9-like [K03663; EC 2.4.1.152]
- 117757729: alpha-(1,3)-fucosyltransferase 9-like [K03663; EC 2.4.1.152]
- 117773337: galactoside alpha-1,3-fucosyltransferase 4 [K07632; EC 2.4.1.-]
- 117753741: beta-1,4-galactosyltransferase 1-like [K07966; EC 2.4.1.22, 2.4.1.90, 2.4.1.38, 2.4.1.-]
- 117769188: beta-1,4-galactosyltransferase 1-like [K07966; EC 2.4.1.22, 2.4.1.90, 2.4.1.38, 2.4.1.-]
- b4galt2 (117778416): beta-1,4-galactosyltransferase 2 [K07967; EC 2.4.1.22, 2.4.1.90, 2.4.1.38, 2.4.1.-]
- b4galt3 (117764525): beta-1,4-galactosyltransferase 3 [K07968; EC 2.4.1.90, 2.4.1.38, 2.4.1.-]
- si:dkey-199f5.8 (117777312): beta-1,4-galactosyltransferase 3 [K07968; EC 2.4.1.90, 2.4.1.38, 2.4.1.-]
- chst10 (117776382): carbohydrate 3-sulfotransferase 10 [K09674; EC 2.8.2.-]
- b3gat2 (117775142): galactosylgalactosylxylosylprotein 3-beta-glucuronosyltransferase 2 [K10157; EC 2.4.1.135]

[Modules complete in this genome]
- O-glycan biosynthesis, mannose type (core M3) (M00872)
